GDP-L-fucose biosynthesis via de novo pathway in Aphanomyces euteiches

Class: Nucleotide-sugar biosynthesis. Proteins placed by automatic annotation (unreviewed entries).

Other members. Genes: Ae201684_010659 (A0A6G0WXI6)
